GDP-L-fucose biosynthesis via de novo pathway in Aspergillus glaucus CBS 516.65

Class: Nucleotide-sugar biosynthesis. Proteins placed by automatic annotation (unreviewed entries).

Other members. Genes: ASPGLDRAFT_160758 (A0A1L9V3H0)
